5-methoxycarbonylmethyl-2-thiouridine-tRNA biosynthesis in Fusarium tjaetaba

Class: tRNA modification. Proteins placed by automatic annotation (unreviewed entries).

Member: molybdopterin-synthase adenylyltransferase (EC 2.7.7.80); molybdopterin synthase sulfurtransferase (EC 2.8.1.11). Genes: uba4 (FTJAE_8389, A0A8H5VLZ8)
  [molybdopterin-synthase sulfur-carrier protein]-C-terminal Gly-Gly + ATP + H(+) = [molybdopterin-synthase sulfur-carrier protein]-C-terminal Gly-Gly-AMP + diphosphate [RHEA:43616]
  [molybdopterin-synthase sulfur-carrier protein]-C-terminal Gly-Gly-AMP + S-sulfanyl-L-cysteinyl-[cysteine desulfurase] + AH2 = [molybdopterin-synthase sulfur-carrier protein]-C-terminal-Gly-aminoethanethioate + L-cysteinyl-[cysteine desulfurase] + A + AMP + 2 H(+) [RHEA:48612]
Member: tRNA carboxymethyluridine synthase (EC 2.3.1.311). Genes: FTJAE_2523 (A0A8H5W4S2)
  uridine(34) in tRNA + acetyl-CoA + S-adenosyl-L-methionine + H2O = 5-(carboxymethyl)uridine(34) in tRNA + 5'-deoxyadenosine + L-methionine + CoA + 2 H(+) [RHEA:61020]
Other members. Genes: NCS2 (FTJAE_13159, A0A8H5QGE1), FTJAE_13220 (A0A8H5QK22), FTJAE_9044 (A0A8H5R7B9), FTJAE_8958 (A0A8H5RA60), NCS6 (FTJAE_2827, A0A8H5S2X8), FTJAE_12 (A0A8H5SJ50), URM1 (FTJAE_8957, A0A8H5VMX0), FTJAE_823 (A0A8H5W983)
